Endocytosis - Chanodichthys erythropterus (predatory carp)
KEGG pathway cery04144
Organism: Chanodichthys erythropterus (predatory carp) (Eukaryotes > Animals > Fishes > Cypriniformes)
Derived from the reference map by orthology, which does not show that the pathway is active here.
Class: Cellular Processes > Transport and catabolism

Interactions and regulation (reference wiring, genes placed by orthology)
  Key: -> activation, -| inhibition, => induced expression, =| repressed expression, --- binding, -+- dissociation, ..> indirect effect, -/- lost interaction, ... state change.
  tgfbr1a group (tgfbr1a, tgfbr1b, tgfbr2b, tgfbr2l) phosphorylates smad2/smad3b/smad3a
  the complex of sh3kbp1 + sh3gl1a group (sh3gl1a, sh3gl2b, sh3gl3b, sh3gl1b, sh3gl3a, sh3gl2a, sh3glb1b, sh3glb1a, sh3glb2a, sh3glb2b) + cbl/cblb/cblc --- egfra group (egfra, pdgfra, fgfr2, fgfr3, fgfr4, igf1ra, igf1rb, 137013462 [EGFR])
  the complex of epn3a group (epn3a, epn2, epn1a, epn3b) + eps15l1b/eps15/eps15l1a --- egfra group
  the complex of clta group (clta, cltb, cltcb, cltcl1, cltca) + ap2a1 group (ap2a1, ap2b1, ap2m1a, ap2m1b, ap2s1) --- ehd2b/ehd2a
  cbl group (cbl, cblb, cblc, nedd4a, nedd4l, mdm2, traf6, rnf41, itchb, itcha, smurf2, smurf1, 137014064 [WWP1]) ubiquitinates egfra group
  dab2/si:ch211-204c21.1 --- 137017349 [LDLR]
  The complex of grk7a group (grk7a, grk7b, grk1a, grk1b, grk3, grk6, grk5l, grk5, grk4) + arrb1/arrb2a/arrb2b phosphorylates cxcr2 group (cxcr2, cxcr4a, cxcr4b, 137024719 [CCR5], 137030563 [CCR5], 137035505 [CXCR2])
  rhoac group (rhoac, rhoca, rhoaa, rhocb, rhoab, 137028439 [RHOA]) --- il2rb/il2rgb/137028679 [IL2RG]
  src phosphorylates cav1 group (cav1, cav4b, cav2, cav4a, cav3, 137010553 [CAV2])
  vps45 --- 137027378 [RBSN]
  137027378 [RBSN] --- rab4a; ehd1a/ehd1b
  rab4a --- rufy2/rufy1
  ehd1a/ehd1b --- rab11fip5a group (rab11fip5a, rab11fip5b, rab11fip1a, rab11fip1b, 137020484 [RAB11FIP1_2_5])
  rab11fip5a group --- rab11a group (rab11a, rab11al, rab11bb, rab11ba)
  chmp5a/chmp5b --- vps4b/vps4a/137029107 [VPS4]
  chmp7 --- chmp4ba/chmp4bb/chmp4c
  chmp4ba/chmp4bb/chmp4c --- pdcd6ip
  chmp1a/chmp1b --- vps4b/vps4a/137029107 [VPS4]; chmp2a/chmp2bb/chmp2ba
  hgs --- stam/stam2
  mvb12bb/mvb12a/mvb12ba --- pdcd6ip

Genes
  pip5k1cb (137002534): 1-phosphatidylinositol-4-phosphate 5-kinase [K00889; EC 2.7.1.68]
  pip5k1bb (137026889): 1-phosphatidylinositol-4-phosphate 5-kinase [K00889; EC 2.7.1.68]
  pip5k1ca (137027719): 1-phosphatidylinositol-4-phosphate 5-kinase [K00889; EC 2.7.1.68]
  pip5k1ba (137028897): 1-phosphatidylinositol-4-phosphate 5-kinase [K00889; EC 2.7.1.68]
  pip5k1ab (137030893): 1-phosphatidylinositol-4-phosphate 5-kinase [K00889; EC 2.7.1.68]
  pip5k1aa (137037752): 1-phosphatidylinositol-4-phosphate 5-kinase [K00889; EC 2.7.1.68]
  grk7a (137002979): rhodopsin kinase [K00909; EC 2.7.11.14]
  grk7b (137022578): rhodopsin kinase [K00909; EC 2.7.11.14]
  grk1a (137031857): rhodopsin kinase [K00909; EC 2.7.11.14]
  grk1b (137034619): rhodopsin kinase [K00909; EC 2.7.11.14]
  grk3 (137028561): (RefSeq) beta-adrenergic receptor kinase 2 [K00910; EC 2.7.11.15]
  pld1a (137002696): phospholipase D1/2 [K01115; EC 3.1.4.4]
  pld1b (137013412): phospholipase D1/2 [K01115; EC 3.1.4.4]
  pld2 (137033668): phospholipase D1/2 [K01115; EC 3.1.4.4]
  si:ch211-168k14.2 (137035544): phospholipase D1/2 [K01115; EC 3.1.4.4]
  137002418: dynamin-3-like isoform X1 [K01528; EC 3.6.5.5]
  dnm3a (137019391): (RefSeq) dynamin 3a isoform X1 [K01528; EC 3.6.5.5]
  dnm1b (137033849): (RefSeq) dynamin-1 isoform X1 [K01528; EC 3.6.5.5]
  dnm1a (137034096): (RefSeq) dynamin-1a [K01528; EC 3.6.5.5]
  hrasa (137014687): HRas proto-oncogene, GTPase a isoform X1 [K02833]
  hrasb (137031219): HRas proto-oncogene, GTPase b [K02833]
  traf6 (137031225): TNF receptor-associated factor 6 isoform X1 [K03175; EC 2.3.2.27]
  hsc70 (137004395): (RefSeq) heat shock cognate 71 kDa protein [K03283]
  hspa8b (137005049): (RefSeq) heat shock protein family A (Hsp70) member 8b isoform X1 [K03283]
  137010905: heat shock 70 kDa protein-like [K03283]
  hsp70.3 (137011142): (RefSeq) heat shock cognate 70-kd protein, tandem duplicate 3 [K03283]
  137017497: heat shock 70 kDa protein [K03283]
  137017498: heat shock 70 kDa protein [K03283]
  137017499: heat shock 70 kDa protein-like [K03283]
  hspa1b (137026442): (RefSeq) heat shock 70 kDa protein-like [K03283]
  hspa8 (137028700): (RefSeq) heat shock cognate 71 kDa protein [K03283]
  137024719: C-C chemokine receptor type 2-like [K04180]
  137030563: C-C chemokine receptor type 2-like [K04180]
  cxcr4a (137010948): C-X-C chemokine receptor type 4a [K04189]
  cxcr4b (137035506): C-X-C chemokine receptor type 4b [K04189]
  pard3ab (137003915): partitioning defective protein 3 [K04237]
  pard3aa (137013528): partitioning defective protein 3 [K04237]
  egfra (137003636): epidermal growth factor receptor isoform X1 [K04361; EC 2.7.10.1]
  137013462: epidermal growth factor receptor-like [K04361; EC 2.7.10.1]
  pdgfra (137018885): platelet-derived growth factor receptor alpha [K04363; EC 2.7.10.1]
  tgfbr2b (137032771): TGF-beta receptor type-2 isoform X1 [K04388; EC 2.7.11.30]
  tgfbr2l (137035754): TGF-beta receptor type-2 [K04388; EC 2.7.11.30]
  cdc42l2 (137009796): (RefSeq) cell division cycle 42 like 2 isoform X1 [K04393]
  cdc42 (137021405): (RefSeq) cell division control protein 42 homolog isoform X1 [K04393]
  cdc42l (137033971): (RefSeq) cell division cycle 42, like [K04393]
  arrb1 (137004495): beta-arrestin [K04439]
  arrb2a (137028779): beta-arrestin [K04439]
  arrb2b (137031058): beta-arrestin [K04439]
  smad2 (137028917): mothers against decapentaplegic homolog 2 isoform X1 [K04500]
  rhoac (137009798): rho-related GTP-binding protein RhoA-C isoform X1 [K04513]
  rhoca (137011321): ras homolog family member Ca [K04513]
  rhoaa (137026918): rho-related GTP-binding protein RhoA-A [K04513]
  rhocb (137027114): rho-related GTP-binding protein RhoA-D [K04513]
  rhoab (137027153): rho-related GTP-binding protein RhoA-B [K04513]
  137028439: rho-related GTP-binding protein RhoA-B-like [K04513]
  clta (137032624): clathrin light chain A isoform X1 [K04644]
  cltb (137022917): clathrin light chain B isoform X1 [K04645]
  cltcb (137004855): clathrin, heavy chain b (Hc) [K04646]
  cltcl1 (137026790): clathrin heavy chain 1 isoform X1 [K04646]
  cltca (137028716): clathrin, heavy chain a (Hc) isoform X1 [K04646]
  tgfbr1a (137002390): TGF-beta receptor type-1a isoform X1 [K04674; EC 2.7.11.30]
  tgfbr1b (137014441): TGF-beta receptor type-1b isoform X1 [K04674; EC 2.7.11.30]
  smurf2 (137017363): E3 ubiquitin-protein ligase SMURF2 isoform X1 [K04678; EC 2.3.2.26]
  smurf1 (137017777): E3 ubiquitin-protein ligase SMURF1 isoform X1 [K04678; EC 2.3.2.26]
  zfyve9a (137003861): zinc finger FYVE domain-containing protein 9 isoform X1 [K04679]
  zfyve9b (137021149): zinc finger FYVE domain-containing protein 9 [K04679]
  zfyve16 (137028503): zinc finger FYVE domain-containing protein 16 isoform X1 [K04679]
  stam (137002611): signal transducing adaptor molecule [K04705]
  stam2 (137035875): signal transducing adaptor molecule [K04705]
  cbl (137004487): E3 ubiquitin-protein ligase CBL isoform X1 [K04707; EC 2.3.2.27]
  137035505: C-X-C chemokine receptor type 1-like [K05050]
  cxcr2 (137036012): C-X-C chemokine receptor type 1 [K05050]
  il2rb (137017366): interleukin-2 receptor subunit beta isoform X1 [K05069]
  il2rgb (137020602): interleukin 2 receptor, gamma b [K05070]
  137028679: interleukin 2 receptor gamma [K05070]
  igf1ra (137023373): insulin-like growth factor 1a receptor isoform X1 [K05087; EC 2.7.10.1]
  igf1rb (137030840): insulin-like growth factor 1b receptor isoform X1 [K05087; EC 2.7.10.1]
  fgfr2 (137020284): fibroblast growth factor receptor 2 isoform X1 [K05093; EC 2.7.10.1]
  fgfr3 (137020362): fibroblast growth factor receptor 3 isoform X1 [K05094; EC 2.7.10.1]
  fgfr4 (137012077): fibroblast growth factor receptor 4 isoform X1 [K05095; EC 2.7.10.1]
  itchb (137008946): (RefSeq) itchy E3 ubiquitin protein ligase b [K05632; EC 2.3.2.26]
  itcha (137010668): (RefSeq) itchy E3 ubiquitin protein ligase a isoform X1 [K05632; EC 2.3.2.26]
  137014064: NEDD4-like E3 ubiquitin-protein ligase WWP1 [K05633; EC 2.3.2.26]
  src (137008711): proto-oncogene tyrosine-protein kinase Src [K05704; EC 2.7.10.2]
  git1 (137004478): G protein-coupled receptor kinase interactor 1 [K05737]
  arpc5a (137002758): actin related protein 2/3 complex, subunit 5 [K05754]
  arpc5b (137018456): actin related protein 2/3 complex, subunit 5 [K05754]
  arpc5la (137026568): actin related protein 2/3 complex, subunit 5 [K05754]
  arpc5lb (137034214): actin related protein 2/3 complex, subunit 5 [K05754]
  arpc4 (137011220): actin related protein 2/3 complex, subunit 4 [K05755]
  arpc4l (137021624): actin related protein 2/3 complex, subunit 4 [K05755]
  arpc3 (137012179): actin related protein 2/3 complex, subunit 3 [K05756]
  arpc1a (137012524): actin related protein 2/3 complex, subunit 1A/1B [K05757]
  zgc:86896 (137017712): actin related protein 2/3 complex, subunit 1A/1B [K05757]
  arpc1b (137017782): actin related protein 2/3 complex, subunit 1A/1B [K05757]
  arpc2 (137035707): actin related protein 2/3 complex, subunit 2 [K05758]
  prkci (137002727): atypical protein kinase C iota type [K06069; EC 2.7.11.13]
  pard6b (137009095): partitioning defective protein 6 [K06093]
  pard6a (137023391): partitioning defective protein 6 [K06093]
  pard6ga (137027275): partitioning defective protein 6 [K06093]
  pard6gb (137037528): partitioning defective protein 6 [K06093]
  cav1 (137015339): caveolin 1 [K06278]
  tfr1a (137003251): transferrin receptor 1a isoform X1 [K06503]
  tfr1b (137013784): transferrin receptor 1b isoform X1 [K06503]
  igf2r (137019162): cation-independent mannose-6-phosphate receptor [K06564]
  mdm2 (137024559): E3 ubiquitin-protein ligase Mdm2 [K06643; EC 2.3.2.27]
  137037831: hereditary hemochromatosis protein homolog isoform X1 [K06751]
  si:dkey-16l2.16 (137017618): (RefSeq) ras-related protein Rab-35 [K07876]
  rab35b (137026811): (RefSeq) ras-related protein Rab-35b [K07876]
  rab35a (137034558): (RefSeq) ras-related protein Rab-35 [K07876]
  rab4a (137020532): Ras-related protein Rab-4A [K07879]
  rab5aa (137002248): (RefSeq) RAB5A, member RAS oncogene family, a [K07887]
  rab5ab (137037856): (RefSeq) RAB5A, member RAS oncogene family, b [K07887]
  rab5b (137036024): (RefSeq) ras-related protein Rab-5B [K07888]
  rab5c (137017488): (RefSeq) ras-related protein Rab-5C [K07889]
  rab31 (137003937): Ras-related protein Rab-22 [K07891]
  rab22a (137010975): Ras-related protein Rab-22 [K07891]
  si:dkey-13a21.4 (137021537): ras-related protein Rab-7a isoform X1 [K07897; EC 3.6.5.2]
  rab7a (137021623): ras-related protein Rab-7a [K07897; EC 3.6.5.2]
  rab7b (137027337): ras-related protein Rab-7b [K07897; EC 3.6.5.2]
  zgc:100918 (137029449): ras-related protein rab7-like [K07897; EC 3.6.5.2]
  rab8a (137002848): ras-related protein Rab-8A [K07901]
  rab10 (137019203): (RefSeq) ras-related protein Rab-10 [K07903]
  rab11a (137023350): (RefSeq) ras-related protein Rab-11A [K07904]
  rab11al (137037121): (RefSeq) RAB11a, member RAS oncogene family, like [K07904]
  rab11bb (137002820): (RefSeq) RAB11B, member RAS oncogene family, b [K07905]
  rab11ba (137027716): (RefSeq) RAB11B, member RAS oncogene family, a [K07905]
  arf1 (137003612): (RefSeq) ADP-ribosylation factor 1 isoform X1 [K07937]
  arf2b (137014326): (RefSeq) ADP-ribosylation factor 2b [K07937]
  arf2a (137017742): (RefSeq) ADP-ribosylation factor 2a [K07937]
  arf3a (137008900): (RefSeq) ADP-ribosylation factor 3a [K07938]
  arf3b (137011008): (RefSeq) ADP-ribosylation factor 3b [K07938]
  137020943: ADP-ribosylation factor 4-like [K07939]
  arf4a (137021374): (RefSeq) ADP-ribosylation factor 4 [K07939]
  arf4b (137021375): (RefSeq) ADP-ribosylation factor 4b [K07939]
  137021377: ADP-ribosylation factor 4-like isoform X1 [K07939]
  137023227: ADP-ribosylation factor 4-like [K07939]
  137023228: ADP-ribosylation factor 4 [K07939]
  arf6b (137006153): (RefSeq) ADP-ribosylation factor 6b [K07941]
  arf6a (137019275): (RefSeq) ADP-ribosylation factor 6a [K07941]
  grk6 (137013310): G protein-coupled receptor kinase [K08291; EC 2.7.11.16]
  grk5l (137027288): G protein-coupled receptor kinase [K08291; EC 2.7.11.16]
  grk5 (137029374): G protein-coupled receptor kinase [K08291; EC 2.7.11.16]
  grk4 (137033176): G protein-coupled receptor kinase [K08291; EC 2.7.11.16]
  dnajc6 (137011006): DnaJ homolog subfamily C member 6 [K09526]
  capza1a (137010808): (RefSeq) F-actin-capping protein subunit alpha-1a [K10364]
  capza1b (137027110): (RefSeq) F-actin-capping protein subunit alpha-1b isoform X1 [K10364]
  capzb (137028416): (RefSeq) F-actin-capping protein subunit beta isoform X1 [K10365]
  kif5ba (137002664): (RefSeq) kinesin-1 heavy chain isoform X1 [K10396; EC 5.6.1.3]
  kif5bb (137007373): (RefSeq) kinesin-1 heavy chain isoform X1 [K10396; EC 5.6.1.3]
  kif5ab (137010571): (RefSeq) kinesin heavy chain [K10396; EC 5.6.1.3]
  kif5aa (137035514): (RefSeq) kinesin family member 5Aa [K10396; EC 5.6.1.3]
  kif5c (137036234): (RefSeq) kinesin heavy chain [K10396; EC 5.6.1.3]
  nedd4a (137023475): (RefSeq) E3 ubiquitin-protein ligase NEDD4 isoform X1 [K10591; EC 2.3.2.26]
  sh3gl1a (137003696): endophilin-A [K11247]
  sh3gl2b (137009764): endophilin-A [K11247]
  sh3gl3b (137015546): endophilin-A [K11247]
  sh3gl1b (137026979): endophilin-A [K11247]
  sh3gl3a (137030669): endophilin-A [K11247]
  sh3gl2a (137032218): endophilin-A [K11247]
  sh3glb1b (137003405): endophilin-B1b isoform X1 [K11248]
  sh3glb1a (137014047): endophilin-B1a isoform X1 [K11248]
  ap2a1 (137017596): (RefSeq) AP-2 complex subunit alpha-2 isoform X1 [K11824]
  ap2b1 (137033957): AP-2 complex subunit beta-1 [K11825]
  ap2m1a (137003566): AP-2 complex subunit mu-1 [K11826]
  ap2m1b (137023067): AP-2 complex subunit mu-1 [K11826]
  ap2s1 (137005127): AP-2 complex subunit sigma-1 [K11827]
  usp8 (137023514): (RefSeq) ubiquitin carboxyl-terminal hydrolase 8 isoform X1 [K11839; EC 3.4.19.12]
  stambpb (137027370): (RefSeq) STAM binding protein b isoform X1 [K11866; EC 3.4.19.12]
  stambpa (137029468): (RefSeq) STAM-binding protein-like A [K11866; EC 3.4.19.12]
  rnf41 (137009043): (RefSeq) E3 ubiquitin-protein ligase NRDP1 [K11981; EC 2.3.2.27]
  hgs (137017299): hepatocyte growth factor-regulated tyrosine kinase substrate [K12182]
  tsg101a (137015481): (RefSeq) tumor susceptibility 101a [K12183]
  tsg101b (137031218): (RefSeq) tumor susceptibility gene 101 protein [K12183]
  vps28 (137037466): (RefSeq) vacuolar protein sorting-associated protein 28 homolog [K12184]
  vps37bb (137028553): (RefSeq) VPS37B subunit of ESCRT-I b [K12185]
  vps37c (137031813): (RefSeq) vacuolar protein sorting-associated protein 37C [K12185]
  vps37a (137032906): (RefSeq) vacuolar protein sorting-associated protein 37A [K12185]
  vps37ba (137033899): (RefSeq) VPS37B subunit of ESCRT-I a [K12185]
  vps37d (137034552): (RefSeq) vacuolar protein sorting-associated protein 37D [K12185]
  mvb12bb (137027176): ESCRT-I complex subunit MVB12 [K12186]
  mvb12a (137032119): ESCRT-I complex subunit MVB12 [K12186]
  mvb12ba (137034691): ESCRT-I complex subunit MVB12 [K12186]
  snf8 (137007980): (RefSeq) vacuolar-sorting protein SNF8 [K12188]
  vps25 (137007765): (RefSeq) vacuolar protein-sorting-associated protein 25 [K12189]
  vps36 (137028758): (RefSeq) vacuolar protein-sorting-associated protein 36 [K12190]
  chmp2a (137007854): charged multivesicular body protein 2a [K12191]
  chmp2bb (137032845): charged multivesicular body protein 2b [K12192]
  chmp2ba (137035812): charged multivesicular body protein 2Ba [K12192]
  chmp3 (137006484): charged multivesicular body protein 3 [K12193]
  chmp4ba (137011214): charged multivesicular body protein 4b [K12194]
  chmp4bb (137026607): charged multivesicular body protein 4c [K12194]
  chmp6b (137007352): charged multivesicular body protein 6 [K12195]
  chmp6a (137009801): charged multivesicular body protein 6 [K12195]
  vps4b (137002401): vacuolar protein sorting-associated protein 4B isoform X1 [K12196]
  vps4a (137015276): vacuolar protein sorting-associated protein 4A [K12196]
  137029107: vacuolar protein-sorting-associated protein 4 [K12196]
  chmp1a (137014730): charged multivesicular body protein 1a [K12197]
  chmp1b (137033763): charged multivesicular body protein 1b [K12197]
  chmp5a (137002636): charged multivesicular body protein 5 [K12198]
  chmp5b (137030007): charged multivesicular body protein 5 isoform X1 [K12198]
  pdcd6ip (137037116): (RefSeq) programmed cell death 6-interacting protein isoform X1 [K12200]
  ehd2b (137022568): EH domain-containing protein 2 [K12469]
  ehd2a (137033960): EH domain-containing protein 2 [K12469]
  sh3kbp1 (137013786): SH3 domain-containing kinase-binding protein 1 [K12470]
  epn3a (137017296): epsin [K12471]
  epn2 (137017757): epsin [K12471]
  epn1a (137031829): epsin [K12471]
  epn3b (137033022): epsin [K12471]
  eps15l1b (137002523): epidermal growth factor receptor substrate 15 [K12472]
  eps15 (137026940): epidermal growth factor receptor substrate 15 [K12472]
  eps15l1a (137027687): epidermal growth factor receptor substrate 15 [K12472]
  137017349: low-density lipoprotein receptor [K12473]
  dab2 (137033891): disabled homolog 2 [K12475]
  si:ch211-204c21.1 (137034878): disabled homolog 2 [K12475]
  ehd4 (137006617): (RefSeq) EH domain-containing protein 4 [K12477]
  eea1 (137023306): early endosome antigen 1 [K12478]
  vps45 (137037396): vacuolar protein sorting-associated protein 45 [K12479]
  rabep1 (137033761): Rab GTPase-binding effector protein 1 [K12480]
  137027378: rabenosyn-5 [K12481]
  rufy2 (137020509): RUN and FYVE domain-containing protein 1/2 [K12482]
  rufy1 (137023401): RUN and FYVE domain-containing protein 1/2 [K12482]
  ehd1a (137021777): (RefSeq) EH domain-containing protein 1a [K12483]
  ehd1b (137028723): (RefSeq) EH domain-containing protein 1b [K12483]
  rab11fip5a (137019956): Rab11 family-interacting protein 1/2/5 [K12484]
  137020484: Rab11 family-interacting protein 1/2/5 [K12484]
  rab11fip5b (137021760): Rab11 family-interacting protein 1/2/5 [K12484]
  rab11fip1a (137027273): Rab11 family-interacting protein 1/2/5 [K12484]
  rab11fip1b (137028593): Rab11 family-interacting protein 1/2/5 [K12484]
  rab11fip4b (137011158): Rab11 family-interacting protein 3/4 [K12485]
  rab11fip4a (137012232): Rab11 family-interacting protein 3/4 [K12485]
  rab11fip3 (137013497): Rab11 family-interacting protein 3/4 [K12485]
  smap1 (137020590): stromal membrane-associated protein [K12486]
  smap2 (137037558): stromal membrane-associated protein [K12486]
  git2b (137028599): G protein-coupled receptor kinase interactor 2 [K12487]
  git2a (137033589): G protein-coupled receptor kinase interactor 2 [K12487]
  asap1a (137002724): Arf-GAP with SH3 domain, ANK repeat and PH domain-containing protein [K12488]
  asap2a (137006112): Arf-GAP with SH3 domain, ANK repeat and PH domain-containing protein [K12488]
  asap3 (137006456): Arf-GAP with SH3 domain, ANK repeat and PH domain-containing protein [K12488]
  asap1b (137013460): Arf-GAP with SH3 domain, ANK repeat and PH domain-containing protein [K12488]
  asap2b (137019015): Arf-GAP with SH3 domain, ANK repeat and PH domain-containing protein [K12488]
  unm_sa1614 (137021522): Arf-GAP with SH3 domain, ANK repeat and PH domain-containing protein [K12488]
  zgc:162872 (137004939): (RefSeq) BAR_ACAPs and ArfGap_ACAP domain-containing protein isoform X1 [K12489]
  acap3a (137009177): (RefSeq) arf-GAP with coiled-coil, ANK repeat and PH domain-containing protein 3 isoform X1 [K12489]
  acap3b (137021748): (RefSeq) arf-GAP with coiled-coil, ANK repeat and PH domain-containing protein 3b [K12489]
  137027602: arf-GAP with coiled-coil, ANK repeat and PH domain-containing protein 2-like isoform X1 [K12489]
  acap1 (137031090): (RefSeq) arf-GAP with coiled-coil, ANK repeat and PH domain-containing protein 1 isoform X1 [K12489]
  arap3 (137020248): Arf-GAP with Rho-GAP domain, ANK repeat and PH domain-containing protein 3 [K12490]
  agap1 (137010820): Arf-GAP with GTPase, ANK repeat and PH domain-containing protein 1/3/4/5/6/9/11 [K12491]
  agap3 (137014141): Arf-GAP with GTPase, ANK repeat and PH domain-containing protein 1/3/4/5/6/9/11 [K12491]
  arfgap1 (137021798): ADP-ribosylation factor GTPase-activating protein 1 [K12492]
  arfgap2 (137023077): ADP-ribosylation factor GTPase-activating protein 2/3 [K12493]
  arfgap3 (137024695): ADP-ribosylation factor GTPase-activating protein 2/3 [K12493]
  psda (137020036): PH and SEC7 domain-containing protein [K12494]
  psd2 (137023529): PH and SEC7 domain-containing protein [K12494]
  psd3l (137028955): PH and SEC7 domain-containing protein [K12494]
  137033992: PH and SEC7 domain-containing protein [K12494]
  iqsec1a (137009740): IQ motif and SEC7 domain-containing protein [K12495]
  iqsec1b (137021517): IQ motif and SEC7 domain-containing protein [K12495]
  iqsec3b (137022727): IQ motif and SEC7 domain-containing protein [K12495]
  iqsec3a (137024603): IQ motif and SEC7 domain-containing protein [K12495]
  137026360: IQ motif and SEC7 domain-containing protein [K12495]
  iqsec2b (137027262): IQ motif and SEC7 domain-containing protein [K12495]
  amph (137003128): amphiphysin [K12562]
  bin1b (137011540): amphiphysin [K12562]
  bin1a (137036114): amphiphysin [K12562]
  cav4b (137009532): caveolin 2 [K12958]
  137010553: caveolin 2 [K12958]
  cav2 (137015106): caveolin 2 [K12958]
  cav4a (137020998): caveolin 2 [K12958]
  cav3 (137011288): caveolin 3 [K12959]
  nedd4l (137012943): (RefSeq) E3 ubiquitin-protein ligase NEDD4-like isoform X1 [K13305; EC 2.3.2.26]
  folr (137004460): (RefSeq) folate receptor [K13649]
  pip5kl1 (137034145): phosphatidylinositol-4-phosphate 5-kinase-like protein 1 [K13712; EC 2.7.1.68]
  chmp7 (137027345): charged multivesicular body protein 7 isoform X1 [K15053]
  actr2b (137020754): (RefSeq) actin-related protein 2-B [K17260]
  zgc:101810 (137029974): (RefSeq) actin-related protein 2-A [K17260]
  actr2a (137032199): (RefSeq) actin-related protein 2-A isoform X1 [K17260]
  agap2 (137009421): Arf-GAP with GTPase, ANK repeat and PH domain-containing protein 2 [K17848]
  snx1a (137015094): sorting nexin-1/2 [K17917]
  snx2 (137026760): sorting nexin-1/2 [K17917]
  snx1b (137031306): sorting nexin-1/2 [K17917]
  snx12 (137012762): sorting nexin-3/12 [K17918]
  snx3 (137019044): sorting nexin-3/12 [K17918]
  snx4 (137036298): sorting nexin-4 [K17919]
  arap2 (137031172): Arf-GAP with Rho-GAP domain, ANK repeat and PH domain-containing protein 2 [K18440]
  cyth3a (137007394): cytohesin [K18441]
  cyth1b (137007447): cytohesin [K18441]
  cyth4b (137011686): cytohesin [K18441]
  cyth4a (137017539): cytohesin [K18441]
  cyth1a (137017982): cytohesin [K18441]
  cyth3b (137017998): cytohesin [K18441]
  cyth2 (137030149): cytohesin [K18441]
  arfgef2 (137008693): brefeldin A-inhibited guanine nucleotide-exchange protein [K18442]
  arfgef1 (137013470): brefeldin A-inhibited guanine nucleotide-exchange protein [K18442]
  gbf1 (137020425): Golgi-specific brefeldin A-resistance guanine nucleotide exchange factor 1 [K18443]
  wash1 (137023201): WASH complex subunit 1 [K18461]
  washc2c (137020393): WASH complex subunit 2 [K18462]
  washc3 (137024441): WASH complex subunit 3 [K18463]
  washc5 (137036385): WASH complex subunit 5 [K18464]
  washc4 (137014738): WASH complex subunit 4 [K18465]
  vps26b (137004509): vacuolar protein sorting-associated protein 26A/B [K18466]
  vps26a (137020044): vacuolar protein sorting-associated protein 26A/B [K18466]
  vps26bl (137029619): vacuolar protein sorting-associated protein 26A/B [K18466]
  vps29 (137012500): vacuolar protein sorting-associated protein 29 [K18467]
  vps35 (137031264): vacuolar protein sorting-associated protein 35 [K18468]
  actr3b (137013815): (RefSeq) actin-related protein 3B isoform X1 [K18584]
  actr3 (137035826): (RefSeq) actin-related protein 3 [K18584]
  prkcz (137026953): atypical protein kinase C zeta type [K18952; EC 2.7.11.13]
  spartb (137004553): spartin [K19366]
  sparta (137028346): spartin [K19366]
  spg21 (137030177): maspardin [K19367]
  zfyve27 (137032275): protrudin [K19368]
  wipf1b (137011679): WAS/WASL-interacting protein [K19475]
  wipf2a (137021653): WAS/WASL-interacting protein [K19475]
  wipf1a (137036087): WAS/WASL-interacting protein [K19475]
  wipf3 (137037406): WAS/WASL-interacting protein [K19475]
  wipf2b (137037686): WAS/WASL-interacting protein [K19475]
  ist1 (137030106): vacuolar protein sorting-associated protein IST1 [K19476]
  sh3glb2a (137026805): endophilin-B2 [K21269]
  sh3glb2b (137033569): endophilin-B2 [K21269]
  cblb (137028712): E3 ubiquitin-protein ligase CBL-B [K22517; EC 2.3.2.27]
  cblc (137027233): (RefSeq) E3 ubiquitin-protein ligase CBL-C isoform X1 [K22518; EC 2.3.2.27]
  dnm2a (137017312): dynamin 2 [K23484; EC 3.6.5.5]
  dnm2b (137031909): dynamin 2 [K23484; EC 3.6.5.5]
  smad3b (137023356): mothers against decapentaplegic homolog 3b [K23605]
  smad3a (137031379): mothers against decapentaplegic homolog 3a [K23605]
  wasla (137015083): neural Wiskott-Aldrich syndrome protein [K23612]
  waslb (137024176): neural Wiskott-Aldrich syndrome protein [K23612]
  chmp4c (137013878): charged multivesicular body protein 4c isoform X1 [K24782]
